Organism: Sphingomonas suaedae. Proteins placed by automatic annotation (unreviewed entries).

Member: enoyl-[acyl-carrier-protein] reductase (NADH) (EC 1.3.1.9). Genes: fabI (FPZ54_17280, A0A518RJF4)
  a 2,3-saturated acyl-[ACP] + NAD(+) = a (2E)-enoyl-[ACP] + NADH + H(+) [RHEA:10240]
Member: beta-ketoacyl-[acyl-carrier-protein] synthase III (EC 2.3.1.180). Genes: fabH (FPZ54_15710, A0A518RIK7)
  malonyl-[ACP] + acetyl-CoA + H(+) = 3-oxobutanoyl-[ACP] + CO2 + CoA [RHEA:12080]
Member: 3-oxoacyl-[acyl-carrier-protein] reductase (EC 1.1.1.100). Genes: fabG (FPZ54_04015, A0A518RCZ1)
  a (3R)-hydroxyacyl-[ACP] + NADP(+) = a 3-oxoacyl-[ACP] + NADPH + H(+) [RHEA:17397]
Member: beta-ketoacyl-[acyl-carrier-protein] synthase I (EC 2.3.1.41); beta-ketoacyl-[acyl-carrier-protein] synthase II (EC 2.3.1.179). Genes: fabF (FPZ54_04030, A0A518RCT1)
  a fatty acyl-[ACP] + malonyl-[ACP] + H(+) = a 3-oxoacyl-[ACP] + holo-[ACP] + CO2 [RHEA:22836]
  (9Z)-hexadecenoyl-[ACP] + malonyl-[ACP] + H(+) = 3-oxo-(11Z)-octadecenoyl-[ACP] + holo-[ACP] + CO2 [RHEA:55040]
Other members. Genes: acpP (FPZ54_04025, A0A518RCU4), accB (FPZ54_04310, A0A518RD15)

Pathway: fatty acid biosynthesis (lipid metabolism) in Sphingomonas suaedae.
